Organism: Glycine max
Source: MapMan bin assignment (MapMan store resource 533)

Genes assigned to this bin (3):
- LOC100791614 (protein SUPPRESSOR OF K(+) TRANSPORT GROWTH DEFECT 1)
- LOC100801165 (protein SUPPRESSOR OF K(+) TRANSPORT GROWTH DEFECT 1)
- LOC100806836 (protein SUPPRESSOR OF K(+) TRANSPORT GROWTH DEFECT 1)

MapMan bin: Vesicle trafficking > endocytic trafficking > ESCRT-mediated sorting > VPS4-VTA1 ESCRT-disassembly complex > ATPase component VPS4/SKD1
Identifier: 22.3.1.4.1
Parent bin: Vesicle trafficking > endocytic trafficking > ESCRT-mediated sorting > VPS4-VTA1 ESCRT-disassembly complex
